One subsystem of AGORA2 Paeniclostridium sordellii DA108, a genome-scale metabolic model of Paeniclostridium sordellii DA108, version 2.01: 7 reactions and 5 genes.
Reactions are grouped by the subsystem they have in other AGORA2 strains.

- glycolate + O2 -> glyoxylate + Hydrogen peroxide in the cytoplasm. Glycolate oxidase (EC 1.1.3.15), encoded by Paeniclostridium_sordellii_DA108__.RAST.CDS.2569 and unknown gene.
- glyoxylate + H2O + NAD+ -> 2 H+ + NADH + oxalate(2-) in the cytoplasm. Glyoxylate Oxidase, encoded by Paeniclostridium_sordellii_DA108__.RAST.CDS.1578.
- glycolate + Ubiquinone-8 -> glyoxylate + Ubiquinol-8 in the cytoplasm. Glycolate oxidase (EC 1.1.3.15), encoded by unknown genes and Paeniclostridium_sordellii_DA108__.RAST.CDS.2569.
- glycolate + Menaquinone 8 -> glyoxylate + Menaquinol 8 in the cytoplasm. Glycolate oxidase (EC 1.1.3.15), encoded by Paeniclostridium_sordellii_DA108__.RAST.CDS.2569 and unknown genes.
- 2-Demethylmenaquinone 8 + glycolate -> 2-Demethylmenaquinol 8 + glyoxylate in the cytoplasm. Glycolate oxidase (EC 1.1.3.15), encoded by unknown gene and Paeniclostridium_sordellii_DA108__.RAST.CDS.2569 and unknown gene.
- H+ + (S)-lactaldehyde + NADH <-> (S)-propane-1,2-diol + NAD+ in the cytoplasm. lacaldehyde reductase (S-propane-1,2-diol forming) (EC 1.1.1.77), encoded by Paeniclostridium_sordellii_DA108__.RAST.CDS.677.
- L-tartrate -> H2O + Oxaloacetate in the cytoplasm. L(+)-tartrate dehydratase (EC 4.2.1.32), encoded by Paeniclostridium_sordellii_DA108__.RAST.CDS.1309 or Paeniclostridium_sordellii_DA108__.RAST.CDS.1308.

Subsystem: Glyoxylate and dicarboxylate metabolism